Isoleucine, leucine, valine biosynthesis in Methanohalophilus mahii DSM 5219

Genome GCF_000025865.1 (Euryarchaeota); 9 of 11 orthologous groups present.

- IlvB, Acetolactate synthase large subunit (COG0028; EC 2.2.1.6): MMAH_RS00720 (WP_013036623.1, 573 aa), MMAH_RS04230 (WP_013037304.1, 566 aa), MMAH_RS04705 (WP_013037397.1, 592 aa), MMAH_RS08750 (WP_013038192.1, 189 aa)
  2 pyruvate + H(+) = (2S)-2-acetolactate + CO2
- IlvH, Acetolactate synthase small subunit (COG0440; EC 2.2.1.6): MMAH_RS04225 (WP_013037303.1, 161 aa)
  2 pyruvate + H(+) = (2S)-2-acetolactate + CO2
- IlvC, Ketol-acid reductoisomerase (COG0059; EC 1.1.1.86): MMAH_RS04220 (WP_013037302.1, 335 aa)
  (1) (2R)-2,3-dihydroxy-3-methylbutanoate + NADP(+) = (2S)-2-acetolactate + NADPH + H(+). (2) (2R,3R)-2,3-dihydroxy-3-methylpentanoate + NADP(+) = (S)-2-ethyl-2-hydroxy-3-oxobutanoate + NADPH + H(+)
- IlvD, Dihydroxyacid dehydratase (COG0129; EC 4.2.1.9): MMAH_RS02000 (WP_013036880.1, 553 aa)
  (2R)-2,3-dihydroxy-3-methylbutanoate = 3-methyl-2-oxobutanoate + H2O
- LeuA, Isopropylmalate synthase (COG0119; EC 2.3.3.13): MMAH_RS02925 (WP_013037050.1, 443 aa), MMAH_RS04235 (WP_083774832.1, 493 aa), MMAH_RS05810 (WP_013037609.1, 395 aa), MMAH_RS09700 (WP_083774856.1, 497 aa)
  3-methyl-2-oxobutanoate + acetyl-CoA + H2O = (2S)-2-isopropylmalate + CoA + H(+)
- LeuC, 3-isopropylmalate dehydratase large subunit (COG0065; EC 4.2.1.33): MMAH_RS02075 (WP_245526277.1, 410 aa), MMAH_RS09365 (WP_013038312.1, 428 aa)
  (2R,3S)-3-isopropylmalate = (2S)-2-isopropylmalate
- LeuD, 3-isopropylmalate dehydratase small subunit (COG0066; EC 4.2.1.33): MMAH_RS00630 (WP_048902054.1, 163 aa), MMAH_RS09785 (WP_013038392.1, 160 aa)
  (2R,3S)-3-isopropylmalate = (2S)-2-isopropylmalate
- IlvE, Branched-chain amino acid aminotransferase (COG0115; EC 2.6.1.42): MMAH_RS09185 (WP_013038277.1, 292 aa)
  L-leucine + 2-oxoglutarate = 4-methyl-2-oxopentanoate + L-glutamate
- AspB, Alanine aminotransferase (COG0436; EC 2.6.1.2): MMAH_RS01425 (WP_013036765.1, 363 aa), MMAH_RS05605 (WP_013037572.1, 380 aa), MMAH_RS06645 (WP_013037777.1, 381 aa), MMAH_RS06910 (WP_013037829.1, 385 aa), MMAH_RS09340 (WP_013038307.1, 368 aa)
  L-alanine + 2-oxoglutarate = pyruvate + L-glutamate
Not found in this genome: IlvA (COG1171), TyrB (COG1448)
